Methylglyoxal Metabolism in Dasania marina DSM 21967
Subsystem of EMBL GEMs Dasania marina DSM 21967, a genome-scale metabolic model of Dasania marina DSM 21967. It holds 5 reactions and 4 genes.
The model file names no subsystems; reactions are grouped by the subsystem or pathway that their identifiers have in BiGG, VMH, KEGG or MetaCyc, so a group may be only a fragment of its pathway.

1. Lacaldehyde reductase (R-propane-1,2-diol forming), EC 1.1.1.77
   H+ + D-Lactaldehyde + NADH ⇌ (R)-Propane-1,2-diol + NAD+  (cytosol)
   Genes: WP_019529297.1

2. Methylglyoxal synthase, EC 4.2.3.3
   Dihydroxyacetone phosphate → Methylglyoxal + Phosphate  (cytosol)
   Genes: none (spontaneous)

3. Aldose reductase (methylglyoxal), EC 1.1.1.-
   H+ + Methylglyoxal + NADPH → Acetol + NADP+  (cytosol)
   Genes: WP_019531575.1

4. Lactoylglutathione lyase, EC 4.4.1.5
   Reduced glutathione + Methylglyoxal → (R)-S-Lactoylglutathione  (cytosol)
   Genes: WP_026244552.1

5. Hydroxyacylglutathione hydrolase, EC 3.1.2.6
   H2O + (R)-S-Lactoylglutathione → Reduced glutathione + H+ + D-Lactate  (cytosol)
   Genes: WP_019530160.1